Carbohydrate metabolism > nucleotide sugar biosynthesis > UDP-D-glucuronic acid biosynthesis > myo-inositol oxidation pathway (MIOP) > multifunctional UDP-monosaccharide pyrophosphorylase
Oryza sativa ssp. japonica, MapMan bin assignment (PLAZA 5.0)

Identifier: 3.13.3.2.3
Parent bin: Carbohydrate metabolism > nucleotide sugar biosynthesis > UDP-D-glucuronic acid biosynthesis > myo-inositol oxidation pathway (MIOP)

Genes assigned to this bin (1):
- LOC4341967 (UDP-sugar pyrophosphorylase-like)
